L-proline biosynthesis in Exiguobacterium oxidotolerans

Class: Amino-acid biosynthesis. Proteins placed by automatic annotation (unreviewed entries).

Sub-pathway: L-glutamate 5-semialdehyde from L-ornithine
Step 1 of 1: ornithine aminotransferase (EC 2.6.1.13). Genes: rocD (EXIGUO9Y_120006, A0A653I3X5)
  a 2-oxocarboxylate + L-ornithine = L-glutamate 5-semialdehyde + an L-alpha-amino acid [RHEA:13877]

Sub-pathway: L-proline from L-glutamate 5-semialdehyde
Step 1 of 1: pyrroline-5-carboxylate reductase (EC 1.5.1.2). Genes: proC (EXIGUO9Y_190032, A0A653I6W7)
  L-proline + NAD(+) = (S)-1-pyrroline-5-carboxylate + NADH + 2 H(+) [RHEA:14105]
  L-proline + NADP(+) = (S)-1-pyrroline-5-carboxylate + NADPH + 2 H(+) [RHEA:14109]
